One subsystem of EMBL GEMs Algoriphagus alkaliphilus DSM 22703, a genome-scale metabolic model of Algoriphagus alkaliphilus DSM 22703: 10 reactions and 1 gene.
The model file names no subsystems; reactions are grouped by the subsystem or pathway that their identifiers have in BiGG, VMH, KEGG or MetaCyc, so a group may be only a fragment of its pathway.

1. FASm220
   3 H+ + (S)-Methylmalonyl-CoA + 2 NADPH + Arachidic acid -> CO2 + CoA + H2O + 2 NADP+ + Methyl behenic acid  (cytosol)
   Genes: WP_092729267.1

2. FASm240
   3 H+ + (S)-Methylmalonyl-CoA + 2 NADPH + Methyl behenic acid -> CO2 + CoA + H2O + 2 NADP+ + Dimethyl lignoceric acid  (cytosol)
   Genes: WP_092729267.1

3. FASm260
   3 H+ + (S)-Methylmalonyl-CoA + 2 NADPH + Dimethyl lignoceric acid -> CO2 + CoA + H2O + 2 NADP+ + Tri-methyl hexacosanoate  (cytosol)
   Genes: WP_092729267.1

4. FASm280
   3 H+ + (S)-Methylmalonyl-CoA + 2 NADPH + Tri-methyl hexacosanoate -> CO2 + CoA + H2O + 2 NADP+ + Tetra-methyl octacosanoate  (cytosol)
   Genes: WP_092729267.1

5. PDIMAS
   2 H+ + 2 Tetra-methyl octacosanoate + Phthiocerol A -> 2 H2O + Phthiocerol dimycocerosate A (Mtb)  (cytosol)

6. GGLUCT2
   5 L Glutamyl L alanine -> L-Alanine + 5-Oxoproline  (cytosol)

7. PREPTHS
   14 H+ + 2 Malonyl-CoA + 2 (S)-Methylmalonyl-CoA + 10 NADPH + Eicosanoyl-ACP (n-C20:0) -> 2 CO2 + 4 CoA + 5 H2O + 10 NADP+ + Phthiocerol precursor bound ACP  (cytosol)

8. PREPHACPH
   H2O + Phthiocerol precursor bound ACP -> Acyl carrier protein + H+ + Phthiocerol precursor  (cytosol)

9. PHTHDLS
   H+ + Phthiocerol precursor -> CO2 + Phthiodolone  (cytosol)

10. PHTHS
   S-Adenosyl-L-methionine + NADPH + Phthiodolone -> S-Adenosyl-L-homocysteine + NADP+ + Phthiocerol A  (cytosol)

Subsystem: Membrane Metabolism